FMN biosynthesis in Streptomyces tubercidicus

Class: Cofactor biosynthesis. Proteins placed by automatic annotation (unreviewed entries).

Sub-pathway: FMN from riboflavin (ATP route)
Step 1 of 1: riboflavin kinase (EC 2.7.1.26); FAD synthase (EC 2.7.7.2). Genes: Stube_15910 (A0A640ULG1)
  riboflavin + ATP = FMN + ADP + H(+) [RHEA:14357]
  FMN + ATP + H(+) = FAD + diphosphate [RHEA:17237]
